Phosphonate and phosphinate metabolism - Camelina sativa (false flax)
KEGG pathway csat00440
Organism: Camelina sativa (false flax) (Eukaryotes > Plants > Eudicots > Mustard family)
Derived from the reference map by orthology, which does not show that the pathway is active here.
Class: Metabolism > Metabolism of other amino acids

## Reactions
2-Aminoethylphosphonate => CMP-2-aminoethylphosphonate. CTP + 2-Aminoethylphosphonate <=> Diphosphate + CMP-2-aminoethylphosphonate (R04247, EC 2.7.7.14). Catalysed by ethanolamine-phosphate cytidylyltransferase: 104785603.
N-Trimethyl-2-aminoethylphosphonate => CMP-N-trimethyl-2-aminoethylphosphonate. CTP + N-Trimethyl-2-aminoethylphosphonate <=> Diphosphate + CMP-N-trimethyl-2-aminoethylphosphonate (R02590, EC 2.7.7.15). Catalysed by choline-phosphate cytidylyltransferase: 104700233, 104723643, 104749644, 104786367.
